# Glycine, serine and threonine metabolism - Nocardia farcinica IFM 10152
KEGG pathway nfa00260
Organism: Nocardia farcinica IFM 10152 (Prokaryotes > Bacteria > Actinomycetota > Nocardia)
The steps and any description are KEGG's general ones. This genome's genes are matched to them by orthology.
Class: Metabolism > Amino acid metabolism

Serine is derived from 3-phospho-D-glycerate, an intermediate of glycolysis, and glycine is derived from serine. Threonine is an essential amino acid, which animals cannot synthesize. In bacteria and plants, threonine is derived from aspartate.

## Threonine biosynthesis, aspartate => homoserine => threonine (module M00018, complete in this genome)
1. L-Aspartate => 4-Phospho-L-aspartate. ATP + L-Aspartate <=> ADP + 4-Phospho-L-aspartate (R00480, EC 2.7.2.4). Catalysed by aspartate kinase: NFA_3180.
2. 4-Phospho-L-aspartate => L-Aspartate 4-semialdehyde. L-Aspartate 4-semialdehyde + Orthophosphate + NADP+ <=> 4-Phospho-L-aspartate + NADPH + H+ (R02291, EC 1.2.1.11). Catalysed by aspartate-semialdehyde dehydrogenase: NFA_3190.
3. L-Aspartate 4-semialdehyde <=> L-Homoserine. L-Homoserine + NAD+ <=> L-Aspartate 4-semialdehyde + NADH + H+ (R01773, EC 1.1.1.3). Catalysed by homoserine dehydrogenase: thrA (NFA_10490). Alternatively: L-Homoserine + NADP+ <=> L-Aspartate 4-semialdehyde + NADPH + H+ (R01775, EC 1.1.1.3). Catalysed by homoserine dehydrogenase: thrA.
4. L-Homoserine => O-Phospho-L-homoserine. ATP + L-Homoserine <=> ADP + O-Phospho-L-homoserine (R01771, EC 2.7.1.39). Catalysed by homoserine kinase: thrB (NFA_10510).
5. O-Phospho-L-homoserine => L-Threonine. O-Phospho-L-homoserine + H2O <=> L-Threonine + Orthophosphate (R01466, EC 4.2.3.1). Catalysed by threonine synthase: thrC (NFA_10500).

## Ectoine biosynthesis, aspartate => ectoine (module M00033, complete in this genome)
1. L-Aspartate => 4-Phospho-L-aspartate. Reaction R00480 (NFA_3180), as in step 1 of module M00018.
2. 4-Phospho-L-aspartate => L-Aspartate 4-semialdehyde. Reaction R02291 (NFA_3190), as in step 2 of module M00018.
3. L-Aspartate 4-semialdehyde => L-2,4-Diaminobutanoate. L-Glutamate + L-Aspartate 4-semialdehyde <=> 2-Oxoglutarate + L-2,4-Diaminobutanoate (R06977, EC 2.6.1.76). Catalysed by diaminobutyrate-2-oxoglutarate transaminase: NFA_12990, ectB (NFA_27170).
4. L-2,4-Diaminobutanoate => N(gamma)-Acetyldiaminobutyrate. L-2,4-Diaminobutanoate + Acetyl-CoA <=> N(gamma)-Acetyldiaminobutyrate + CoA (R06978, EC 2.3.1.178). Catalysed by L-2,4-diaminobutyric acid acetyltransferase: ectA (NFA_27160).
5. N(gamma)-Acetyldiaminobutyrate => Ectoine. N(gamma)-Acetyldiaminobutyrate <=> H2O + Ectoine (R06979, EC 4.2.1.108). Catalysed by L-ectoine synthase: ectC (NFA_27180).

## Serine biosynthesis, glycerate-3P => serine (module M00020, complete in this genome)
1. 3-Phospho-D-glycerate <=> 3-Phosphonooxypyruvate. 3-Phospho-D-glycerate + NAD+ <=> 3-Phosphonooxypyruvate + NADH + H+ (R01513, EC 1.1.1.95). Catalysed by D-3-phosphoglycerate dehydrogenase / 2-oxoglutarate reductase: serA (NFA_42210).
2. 3-Phosphonooxypyruvate <=> O-Phospho-L-serine. O-Phospho-L-serine + 2-Oxoglutarate <=> 3-Phosphonooxypyruvate + L-Glutamate (R04173, EC 2.6.1.52). Catalysed by phosphoserine aminotransferase: serC (NFA_6550).
3. O-Phospho-L-serine => L-Serine. O-Phospho-L-serine + H2O <=> L-Serine + Orthophosphate (R00582, EC 3.1.3.3). Catalysed by phosphoserine phosphatase: serB (NFA_42930).

## Glycine cleavage system (module M00621, complete in this genome)
1. Glycine + Lipoylprotein <=> [Protein]-S8-aminomethyldihydrolipoyllysine + CO2 (R03425, EC 1.4.4.2). Catalysed by glycine cleavage system P protein (glycine dehydrogenase): gcvP (NFA_24900).
2. [Protein]-S8-aminomethyldihydrolipoyllysine + Tetrahydrofolate <=> Dihydrolipoylprotein + 5,10-Methylenetetrahydrofolate + Ammonia (R04125, EC 2.1.2.10). Catalysed by glycine cleavage system T protein (aminomethyltransferase): gcvT (NFA_16960).
3. Dihydrolipoylprotein => Lipoylprotein. Dihydrolipoylprotein + NAD+ <=> Lipoylprotein + NADH + H+ (R03815, EC 1.8.1.4). Catalysed by dihydrolipoyl dehydrogenase: NFA_52650.
4. From the substrate of step 2: Glycine + Tetrahydrofolate => Ammonia + 5,10-Methylenetetrahydrofolate. Glycine + Tetrahydrofolate + NAD+ <=> 5,10-Methylenetetrahydrofolate + Ammonia + CO2 + NADH + H+ (R01221, EC 1.4.1.27). Catalysed by glycine cleavage system P protein (glycine dehydrogenase): gcvP; dihydrolipoyl dehydrogenase: NFA_52650; glycine cleavage system T protein (aminomethyltransferase): gcvT; glycine cleavage system H protein: gcvH (NFA_24850).

## Further reactions
  Glycine <=> L-Serine. 5,10-Methylenetetrahydrofolate + Glycine + H2O <=> Tetrahydrofolate + L-Serine (R00945, EC 2.1.2.1). Catalysed by glycine hydroxymethyltransferase: glyA (NFA_48130).
  L-Serine => Pyruvate. L-Serine <=> Pyruvate + Ammonia (R00220, EC 4.3.1.19). Catalysed by threonine dehydratase: NFA_13030, ilvA (NFA_18070), NFA_44640.
  L-Serine + L-Homocysteine => L-Cystathionine. L-Serine + L-Homocysteine <=> L-Cystathionine + H2O (R01290, EC 4.2.1.22). Catalysed by cystathionine beta-synthase: NFA_48320, NFA_48640.
  Betaine aldehyde => Betaine. Betaine aldehyde + NAD+ + H2O <=> Betaine + NADH + 2 H+ (R02565, EC 1.2.1.8). Catalysed by betaine-aldehyde dehydrogenase: NFA_32650.
  Betaine aldehyde => Betaine. Betaine aldehyde + NADP+ + H2O <=> Betaine + NADPH + 2 H+ (R02566, EC 1.2.1.8). Catalysed by betaine-aldehyde dehydrogenase: NFA_32650.
  Ectoine => 5-Hydroxyectoine. Ectoine + 2-Oxoglutarate + Oxygen <=> 5-Hydroxyectoine + Succinate + CO2 (R08050, EC 1.14.11.55). Catalysed by ectoine hydroxylase: ectD (NFA_27190).
  Aminoacetone => Methylglyoxal. Aminoacetone + H2O + Oxygen <=> Methylglyoxal + Ammonia + Hydrogen peroxide (R02529, EC 1.4.3.21, 1.4.3.4). Catalysed by monoamine oxidase: NFA_26430, NFA_30780; primary-amine oxidase: NFA_27860.
  L-Threonine => 2-Oxobutanoate. L-Threonine <=> 2-Oxobutanoate + Ammonia (R00996, EC 4.3.1.19). Catalysed by threonine dehydratase: NFA_13030, ilvA, NFA_44640.
  L-Serine => L-Cysteine. L-Serine + Hydrogen sulfide <=> L-Cysteine + H2O (R00891, EC 4.2.1.22). Catalysed by cystathionine beta-synthase: NFA_48320, NFA_48640.
  L-Serine => Phosphatidylserine. CDP-diacylglycerol + L-Serine <=> CMP + Phosphatidylserine (R01800, EC 2.7.8.8). Catalysed by CDP-diacylglycerol---serine O-phosphatidyltransferase: pssA (NFA_52800).
  L-Serine => L-Tryptophan. L-Serine + Indoleglycerol phosphate <=> L-Tryptophan + D-Glyceraldehyde 3-phosphate + H2O (R02722, EC 4.2.1.20). Catalysed by tryptophan synthase alpha chain: trpA (NFA_18620); tryptophan synthase beta chain: trpB (NFA_18610).
  D-Glycerate => 2-Phospho-D-glycerate. D-Glycerate + ATP <=> 2-Phospho-D-glycerate + ADP (R08572, EC 2.7.1.165). Catalysed by glycerate 2-kinase: NFA_27590, NFA_55070.
  2-Phospho-D-glycerate <=> 3-Phospho-D-glycerate (R01518, EC 5.4.2.11). Catalysed by 2,3-bisphosphoglycerate-dependent phosphoglycerate mutase: NFA_51890; 2,3-bisphosphoglycerate-dependent phosphoglycerate mutase: NFA_27350.

## Compounds on the reference map, across all species
CO2; Ammonia; Pyruvate; Glycine; Glyoxylate; L-Aspartate; L-Serine; L-Tryptophan; L-Cysteine; Tetrahydrofolate; 2-Oxobutanoate; Choline; 5,10-Methylenetetrahydrofolate; Hydroxypyruvate; L-Threonine; 3-Phospho-D-glycerate; Sarcosine; D-Glycerate; L-Homoserine; Creatine; 5-Aminolevulinate; L-Aspartate 4-semialdehyde; Methylglyoxal; Betaine aldehyde; Guanidinoacetate; 2-Phospho-D-glycerate; Betaine; D-Serine; 1,3-Diaminopropane; O-Phospho-L-serine; N,N-Dimethylglycine; O-Phospho-L-homoserine; [Protein]-S8-aminomethyldihydrolipoyllysine; Aminoacetone; Lipoylprotein; L-Cystathionine; Phosphatidylserine; Dihydrolipoylprotein; 4-Phospho-L-aspartate; (R)-1-Aminopropan-2-ol; 3-Phosphonooxypyruvate; L-2,4-Diaminobutanoate; L-2-Amino-3-oxobutanoic acid; L-Allothreonine; Ectoine; N(gamma)-Acetyldiaminobutyrate; 5-Hydroxyectoine; N(alpha)-Acetyl-L-2,4-diaminobutyrate

## Modules complete in this genome
  Serine biosynthesis, glycerate-3P => serine (M00020)
  Ectoine biosynthesis, aspartate => ectoine (M00033)
  Threonine biosynthesis, aspartate => homoserine => threonine (M00018)
  Glycine cleavage system (M00621)

## Related pathways
  Glycolysis / Gluconeogenesis; Citrate cycle (TCA cycle); Purine metabolism; Alanine, aspartate and glutamate metabolism; Cysteine and methionine metabolism; Valine, leucine and isoleucine biosynthesis; Lysine biosynthesis; Arginine and proline metabolism; Cyanoamino acid metabolism; D-Amino acid metabolism; Glycerophospholipid metabolism; Sphingolipid metabolism; Pyruvate metabolism; Glyoxylate and dicarboxylate metabolism; Propanoate metabolism; Methane metabolism; Porphyrin metabolism; Sulfur metabolism
